Aryl hydrocarbon receptor signalling

Organism: Danio rerio
Source: Reactome R-DRE-8937144; GO: xenobiotic metabolic process (GO:0006805)

Inferred computationally, by protein orthology, from the curated human pathway; names of forms and residue numbers follow that pathway's proteins.

Part of: Phase I - Functionalization of compounds

References, PMID: 18540824, 18848529, 16972786

Steps:

Step 1. AHRR binds ARNT
Reaction: ARNT2 + ahrrb => AHRR:ARNT
Takes place in: nucleoplasm
Enzyme or catalyst: ahrrb, DNA-binding transcription repressor activity, RNA polymerase II-specific
Where:
  AHRR:ARNT = complex of ARNT2, ahrrb
References, PMID: 18000031, 18848529, 17980155

Genes (2): ahrrb, arnt2